A KEGG organism pathway
Organism: Laceyella sacchari (Prokaryotes > Bacteria > Bacilli > Laceyella)
Genes are placed on KEGG's reference pathway by orthology. The organism may not use every step.

Reaction sequence 1 (genes listed for only part of it):
1) 5-Phospho-alpha-D-ribose 1-diphosphate <=> 1-(5-Phospho-D-ribosyl)-ATP. 1-(5-Phospho-D-ribosyl)-ATP + Diphosphate <=> ATP + 5-Phospho-alpha-D-ribose 1-diphosphate (R01071, EC 2.4.2.17). Catalysed by ATP phosphoribosyltransferase: C1X05_15430; ATP phosphoribosyltransferase regulatory subunit: hisZ (C1X05_15435).
2) 1-(5-Phospho-D-ribosyl)-ATP => Phosphoribosyl-AMP. 1-(5-Phospho-D-ribosyl)-ATP + H2O <=> Phosphoribosyl-AMP + Diphosphate (R04035, EC 3.6.1.31). Catalysed by phosphoribosyl-AMP cyclohydrolase / phosphoribosyl-ATP pyrophosphohydrolase: C1X05_15400.
3) Phosphoribosyl-AMP => 5-(5-Phospho-D-ribosylaminoformimino)-1-(5-phosphoribosyl)-imidazole-4-carboxamide. Phosphoribosyl-AMP + H2O <=> 5-(5-Phospho-D-ribosylaminoformimino)-1-(5-phosphoribosyl)-imidazole-4-carboxamide (R04037, EC 3.5.4.19). Catalysed by phosphoribosyl-AMP cyclohydrolase / phosphoribosyl-ATP pyrophosphohydrolase: C1X05_15400.
4) 5-(5-Phospho-D-ribosylaminoformimino)-1-(5-phosphoribosyl)-imidazole-4-carboxamide <=> N-(5'-Phospho-D-1'-ribulosylformimino)-5-amino-1-(5''-phospho-D-ribosyl)-4-imidazolecarboxamide (R04640, EC 5.3.1.16). Catalysed by phosphoribosylformimino-5-aminoimidazole carboxamide ribotide isomerase: hisA (C1X05_15410).
5) N-(5'-Phospho-D-1'-ribulosylformimino)-5-amino-1-(5''-phospho-D-ribosyl)-4-imidazolecarboxamide => D-erythro-1-(Imidazol-4-yl)glycerol 3-phosphate. N-(5'-Phospho-D-1'-ribulosylformimino)-5-amino-1-(5''-phospho-D-ribosyl)-4-imidazolecarboxamide + L-Glutamine <=> D-erythro-1-(Imidazol-4-yl)glycerol 3-phosphate + 1-(5'-Phosphoribosyl)-5-amino-4-imidazolecarboxamide + L-Glutamate (R04558, EC 4.3.2.10). Catalysed by imidazole glycerol-phosphate synthase subunit HisF: C1X05_15405; imidazole glycerol-phosphate synthase subunit HisH: C1X05_15415.
6) D-erythro-1-(Imidazol-4-yl)glycerol 3-phosphate => 3-(Imidazol-4-yl)-2-oxopropyl phosphate. D-erythro-1-(Imidazol-4-yl)glycerol 3-phosphate <=> 3-(Imidazol-4-yl)-2-oxopropyl phosphate + H2O (R03457, EC 4.2.1.19). Catalysed by imidazoleglycerol-phosphate dehydratase: C1X05_15420.
7) 3-(Imidazol-4-yl)-2-oxopropyl phosphate <=> L-Histidinol phosphate. L-Histidinol phosphate + 2-Oxoglutarate <=> 3-(Imidazol-4-yl)-2-oxopropyl phosphate + L-Glutamate (R03243, EC 2.6.1.9). Catalysed by histidinol-phosphate aminotransferase: C1X05_07545.
8) L-Histidinol phosphate => L-Histidinol. Reaction R03013. No gene is listed for this step.
9) L-Histidinol => L-Histidinal. L-Histidinol + NAD+ <=> L-Histidinal + NADH + H+ (R03012, EC 1.1.1.23). Catalysed by histidinol dehydrogenase: hisD (C1X05_15425).
10) L-Histidinal => L-Histidine. L-Histidinal + H2O + NAD+ <=> L-Histidine + NADH + H+ (R01163, EC 1.1.1.23). Catalysed by histidinol dehydrogenase: hisD.

Further reactions:
  L-Histidine => Urocanate. L-Histidine <=> Urocanate + Ammonia (R01168, EC 4.3.1.3). Catalysed by histidine ammonia-lyase: hutH (C1X05_15115).
  Urocanate => 4-Imidazolone-5-propanoate. 4-Imidazolone-5-propanoate <=> Urocanate + H2O (R02914, EC 4.2.1.49). Catalysed by urocanate hydratase: hutU (C1X05_15105).
  Imidazole-4-acetaldehyde => Imidazole-4-acetate. Imidazole-4-acetaldehyde + NAD+ + H2O <=> Imidazole-4-acetate + NADH + H+ (R04065, EC 1.2.1.3). Catalysed by aldehyde dehydrogenase (NAD+): C1X05_12675, C1X05_01075.
  N-Methylhistamine => Methylimidazole acetaldehyde. N-Methylhistamine + H2O + Oxygen <=> Methylimidazole acetaldehyde + Ammonia + Hydrogen peroxide (R04674, EC 1.4.3.4). Catalysed by monoamine oxidase: C1X05_05025.

Name of this pathway: Histidine metabolism - Laceyella sacchari
KEGG pathway lfb00340
Class: Metabolism > Amino acid metabolism
